One subsystem of EMBL GEMs Ferrimonas kyonanensis DSM 18153, a genome-scale metabolic model of Ferrimonas kyonanensis DSM 18153: 45 reactions and 35 genes.
The model file names no subsystems; reactions are grouped by the subsystem or pathway that their identifiers have in BiGG, VMH, KEGG or MetaCyc, so a group may be only a fragment of its pathway.

1. Arsenate reductase, EC 1.20.4.1
   Arsenate + 2 Reduced glutathione → Arsenite + Oxidized glutathione + H2O  (cytosol)
   Genes: WP_028113745.1

2. Calcium / sodium antiporter (1:1)
   Calcium [cytosol] + Sodium [periplasm] ⇌ Sodium [cytosol] + Calcium [periplasm]
   Genes: WP_051252820.1

3. Chloride transport out via proton antiport (2:1) (periplasm)
   H+ [cytosol] + 2 Chloride [periplasm] → 2 Chloride [cytosol] + H+ [periplasm]
   Genes: WP_035416289.1

4. Copper transport in via permease (no H+)
   Cu2+ [periplasm] → Cu2+ [cytosol]

5. Cyanide sulfurtransferase (periplasmic), EC 2.8.1.1
   Hydrogen cyanide + Thiosulfate → H+ + Sulfite + Thiocyanate  (periplasm)
   Genes: WP_028114689.1

6. Iron transport from ferric-dicitrate via ABC system (periplasm)
   ATP [cytosol] + H2O [cytosol] + Fe(III)dicitrate [periplasm] → ADP [cytosol] + 2 Citrate [cytosol] + Fe3+ [cytosol] + H+ [cytosol] + Phosphate [cytosol]
   Genes: WP_028112723.1 and WP_035415736.1 and WP_035415737.1

7. Fe-enterobactin transport via ABC system (periplasm), EC 3.6.3.34
   ATP [cytosol] + H2O [cytosol] + Fe-enterobactin [periplasm] → ADP [cytosol] + Fe-enterobactin [cytosol] + H+ [cytosol] + Phosphate [cytosol]

8. Fe-enterobactin reduction (Fe(III)-unloading)
   2 Fe-enterobactin + Reduced riboflavin → 2 Enterochelin + 2 Fe2+ + 2 H+ + Riboflavin  (cytosol)

9. Iron (Fe+2) transport out via proton antiport (periplasm)
   Fe2+ [cytosol] + H+ [periplasm] → H+ [cytosol] + Fe2+ [periplasm]
   Genes: WP_028112566.1

10. Iron (II) transport via ABC system (periplasm)
   ATP [cytosol] + H2O [cytosol] + Fe2+ [periplasm] → ADP [cytosol] + Fe2+ [cytosol] + H+ [cytosol] + Phosphate [cytosol]
   Genes: WP_028112999.1 or WP_035415554.1

11. Enterochelin transport (secretion periplasm)
   Enterochelin [periplasm] + H+ [periplasm] → H+ [cytosol] + Enterochelin [extracellular space]
   Genes: WP_028114410.1

12. Ferroxamine transport via ABC system (periplasm)
   ATP [cytosol] + H2O [cytosol] + Ferroxamine [periplasm] → ADP [cytosol] + Ferroxamine [cytosol] + H+ [cytosol] + Phosphate [cytosol]
   Genes: WP_028112723.1 and WP_035415736.1 and WP_035415737.1

13. Ferroxamine reductase
   FADH2 + 2 Ferroxamine → FAD + 2 Fe2+ + 2 Ferroxamine minus Fe(3) + 2 H+  (cytosol)
   Genes: WP_028112722.1

14. Ferroxamine (minus Fe3) secretion (to periplasm)
   Ferroxamine minus Fe(3) [cytosol] + H+ [periplasm] → H+ [cytosol] + Ferroxamine minus Fe(3) [periplasm]

15. Ferroxamine (minus Fe3) secretion (to extracellular)
   Ferroxamine minus Fe(3) [periplasm] + H+ [periplasm] → H+ [cytosol] + Ferroxamine minus Fe(3) [extracellular space]

16. Ferroxamine reductase
   2 Ferroxamine + Reduced FMN → 2 Fe2+ + 2 Ferroxamine minus Fe(3) + FMN + 2 H+  (cytosol)
   Genes: WP_028112722.1

17. Ferroxamine reductase
   2 Ferroxamine + Reduced riboflavin → 2 Fe2+ + 2 Ferroxamine minus Fe(3) + 2 H+ + Riboflavin  (cytosol)
   Genes: WP_028112722.1

18. Mercury (Hg+2) transport out via proton antiport (periplasm)
   Hg2+ [cytosol] + H+ [periplasm] → H+ [cytosol] + Hg2+ [periplasm]
   Genes: WP_028112566.1

19. Magnesium (+2) transport in via diffusion
   Magnesium [periplasm] → Magnesium [cytosol]
   Genes: WP_028111671.1

20. Magnesium (Mg+2) ABC transporter (ubtake, periplasm), EC 3.6.3.2
   ATP [cytosol] + H2O [cytosol] + Magnesium [periplasm] → ADP [cytosol] + H+ [cytosol] + Magnesium [cytosol] + Phosphate [cytosol]
   Genes: WP_084144590.1

21. Manganese (Mn+2) transport out via proton antiport (periplasm)
   Mn2+ [cytosol] + H+ [periplasm] → H+ [cytosol] + Mn2+ [periplasm]
   Genes: WP_028112566.1 or WP_028114710.1

22. Molybdate transport via ABC system (periplasm), EC 3.6.3.29
   ATP [cytosol] + H2O [cytosol] + Molybdate [periplasm] → ADP [cytosol] + H+ [cytosol] + Molybdate [cytosol] + Phosphate [cytosol]

23. Nitrious oxide transport (diffusion)
   Nitrous oxide [periplasm] ⇌ Nitrous oxide [cytosol]
   Genes: none (spontaneous)

24. Sodium proton antiporter (H:NA is 1.5) (periplasm)
   2 Sodium [cytosol] + 3 H+ [periplasm] → 3 H+ [cytosol] + 2 Sodium [periplasm]
   Genes: WP_028112372.1

25. Sodium proton antiporter (H:NA is 2) (periplasm)
   Sodium [cytosol] + 2 H+ [periplasm] → 2 H+ [cytosol] + Sodium [periplasm]
   Genes: WP_028111787.1

26. Sodium transport out via proton antiport (cytoplasm to periplasm)
   Sodium [cytosol] + H+ [periplasm] → H+ [cytosol] + Sodium [periplasm]
   Genes: WP_028111331.1 or WP_028111830.1 or WP_028112954.1 or WP_028113535.1 or WP_028114218.1

27. Ammonia reversible transport (periplasm)
   Ammonium [periplasm] ⇌ Ammonium [cytosol]
   Genes: none (spontaneous)

28. NO transport (diffusion)
   Nitric oxide [periplasm] ⇌ Nitric oxide [cytosol]
   Genes: none (spontaneous)

29. O2 transport via diffusion (periplasm)
   O2 [periplasm] ⇌ O2 [cytosol]
   Genes: none (spontaneous)

30. Phosphate transport via ABC system (uptake, periplasm), EC 3.6.3.27
   ATP [cytosol] + H2O [cytosol] + Phosphate [periplasm] → ADP [cytosol] + H+ [cytosol] + 2 Phosphate [cytosol]
   Genes: WP_028114081.1 and WP_028114082.1 and WP_028114083.1 and WP_028114086.1

31. Salmochelin S4 Fe III transport via ABC system periplasm
   ATP [cytosol] + H2O [cytosol] + Salmochelin-S4-Fe-III [periplasm] → ADP [cytosol] + H+ [cytosol] + Phosphate [cytosol] + Salmochelin-S4-Fe-III [cytosol]

32. Salmochelin S4 Fe III reduction Fe III unloading
   Reduced riboflavin + 2 Salmochelin-S4-Fe-III → 2 Fe2+ + 2 H+ + Riboflavin + 2 Salmochelin-S4  (cytosol)

33. Salmochelin S4 transport secretion periplasm
   H+ [periplasm] + Salmochelin-S4 [periplasm] → H+ [cytosol] + Salmochelin-S4 [extracellular space]

34. Sulfate transport in via proton symport (periplasm to cytoplasm)
   H+ [periplasm] + Sulfate [periplasm] → H+ [cytosol] + Sulfate [cytosol]
   Genes: WP_028112905.1

35. Zinc (Zn+2) transport out via proton antiport (periplasm)
   Zinc [cytosol] + H+ [periplasm] → H+ [cytosol] + Zinc [periplasm]
   Genes: WP_028112566.1 or WP_028114710.1

36. Cadmium (Cd+2) transport out via proton antiport (periplasm)
   Cadmium [cytosol] + H+ [periplasm] → H+ [cytosol] + Cadmium [periplasm]
   Genes: WP_028112566.1 or WP_028114710.1

37. Cadmium (+2) transport in via permease (no H+)
   Cadmium [periplasm] → Cadmium [cytosol]

38. Cobalt II transport via ABC system periplasm I
   ATP [cytosol] + H2O [cytosol] + Co2+ [periplasm] → ADP [cytosol] + Co2+ [cytosol] + H+ [cytosol] + Phosphate [cytosol]
   Genes: WP_028114330.1 and WP_028114333.1 and WP_051252872.1

39. Cobalt (Co+2) transport out via proton antiport (periplasm)
   Co2+ [cytosol] + H+ [periplasm] → H+ [cytosol] + Co2+ [periplasm]
   Genes: WP_028112566.1 or WP_028114710.1

40. Cobalt transport in via permease (no H+)
   Co2+ [periplasm] → Co2+ [cytosol]
   Genes: WP_028111671.1

41. Potassium transport in via proton symport (periplasm)
   H+ [periplasm] + Potassium [periplasm] → H+ [cytosol] + Potassium [cytosol]
   Genes: WP_028113173.1 or (WP_028113173.1 and WP_028113178.1) or (WP_028113173.1 and WP_028113819.1) or (WP_028113173.1 and WP_028113178.1 and WP_028113819.1)

42. Potassium transport out via proton antiport (periplasm)
   Potassium [cytosol] + H+ [periplasm] → H+ [cytosol] + Potassium [periplasm]
   Genes: WP_028111830.1 or WP_028112057.1 or WP_028113495.1 or WP_028113535.1 or WP_028114218.1

43. Nickle (Ni+2) transport out via proton antiport (periplasm)
   Nickel [cytosol] + H+ [periplasm] → H+ [cytosol] + Nickel [periplasm]
   Genes: WP_028112566.1 or WP_028114710.1

44. Nickel (+2) transport in via permease (no H+)
   Nickel [periplasm] → Nickel [cytosol]
   Genes: WP_028111671.1

45. Nickel transport via ABC system (uptake, periplasm), EC 3.6.3.24
   ATP [cytosol] + H2O [cytosol] + Nickel [periplasm] → ADP [cytosol] + H+ [cytosol] + Nickel [cytosol] + Phosphate [cytosol]
   Genes: WP_028114330.1 and WP_028114333.1 and WP_051252872.1

Subsystem: Inorganic Ion Transport and Metabolism